L-lysine degradation via saccharopine pathway in Paranoxybacillus vitaminiphilus

Class: Amino-acid degradation. Proteins placed by automatic annotation (unreviewed entries).

Sub-pathway: glutaryl-CoA from L-lysine
Step 6 of 6: dihydrolipoyllysine-residue succinyltransferase (EC 2.3.1.61). Genes: B0I26_11341 (A0A327Y9K2)
  N(6)-[(R)-dihydrolipoyl]-L-lysyl-[protein] + succinyl-CoA = N(6)-[(R)-S(8)-succinyldihydrolipoyl]-L-lysyl-[protein] + CoA [RHEA:15213]
